Protoporphyrin-IX biosynthesis in Tribolium castaneum

Class: Porphyrin-containing compound metabolism. Proteins placed by automatic annotation (unreviewed entries).

Sub-pathway: 5-aminolevulinate from glycine
Step 1 of 1: 5-aminolevulinate synthase (EC 2.3.1.37). Genes: AUGUSTUS-3.0.2_13340 (TcasGA2_TC013340, D6WM57)
  succinyl-CoA + glycine + H(+) = 5-aminolevulinate + CO2 + CoA [RHEA:12921]

Sub-pathway: coproporphyrinogen-III from 5-aminolevulinate
Step 1 of 4: porphobilinogen synthase (EC 4.2.1.24). Genes: AUGUSTUS-3.0.2_09997 (TcasGA2_TC009997, D6WR64)
  2 5-aminolevulinate = porphobilinogen + 2 H2O + H(+) [RHEA:24064]
Step 3 of 4: uroporphyrinogen-III synthase (EC 4.2.1.75). Genes: AUGUSTUS-3.0.2_12334 (TcasGA2_TC012334, D6X1Q8)
  hydroxymethylbilane = uroporphyrinogen III + H2O [RHEA:18965]
Step 4 of 4: uroporphyrinogen decarboxylase (EC 4.1.1.37). Genes: AUGUSTUS-3.0.2_31525 (TcasGA2_TC031525, A0A139WPD2)
  uroporphyrinogen III + 4 H(+) = coproporphyrinogen III + 4 CO2 [RHEA:19865]

Sub-pathway: protoporphyrin-IX from protoporphyrinogen-IX
Step 1 of 1: protoporphyrinogen oxidase (EC 1.3.3.4). Genes: AUGUSTUS-3.0.2_00508 (TcasGA2_TC000508, D6W9X5)
  protoporphyrinogen IX + 3 O2 = protoporphyrin IX + 3 H2O2 [RHEA:25576]

Not placed at a step:
Other members. Genes: AUGUSTUS-3.0.2_00466 (TcasGA2_TC000466, D6WA50), AUGUSTUS-3.0.2_13007 (TcasGA2_TC013007, D6WJU3)
